# glysoja_021196 targets

Organism: Glycine soja
Source: PlantRegMap
Method: promoter motif matches that lie in conserved elements or pass the FunTFBS conservation filter

Targets with a functional binding site (FunTFBS) (21):
glysoja_000437, glysoja_000469, glysoja_005960, glysoja_009110, glysoja_009468, glysoja_011318, glysoja_011562, glysoja_011578, glysoja_014249, glysoja_018407, glysoja_024285, glysoja_024583, glysoja_026270, glysoja_026578, glysoja_026861, glysoja_031776, glysoja_035815, glysoja_036121, glysoja_036439, glysoja_041678, glysoja_048615

Targets with a motif in a conserved element (142):
glysoja_016298, glysoja_037701, glysoja_010418, glysoja_024575, glysoja_010331, glysoja_019927, glysoja_005329, glysoja_037081, glysoja_013042, glysoja_038059, glysoja_042507, glysoja_037574, glysoja_025650, glysoja_003621, glysoja_012776, glysoja_022238, glysoja_006338, glysoja_018913, glysoja_043197, glysoja_037698, glysoja_005124, glysoja_016024, glysoja_001498, glysoja_046444, glysoja_001776,
glysoja_032039, glysoja_012567, glysoja_014472, glysoja_043438, glysoja_015838, glysoja_002418, glysoja_028202, glysoja_008520, glysoja_021170, glysoja_022465, glysoja_037353, glysoja_016579, glysoja_017859, glysoja_003716, glysoja_017730, glysoja_008532, glysoja_036839, glysoja_006982, glysoja_047872, glysoja_025496, glysoja_032848, glysoja_032449, glysoja_045739, glysoja_044364, glysoja_010417,
glysoja_003842, glysoja_022141, glysoja_020078, glysoja_044387, glysoja_028004, glysoja_003720, glysoja_041656, glysoja_009769, glysoja_010390, glysoja_048727, glysoja_002728, glysoja_003183, glysoja_022778, glysoja_048924, glysoja_018678, glysoja_013745, glysoja_021310, glysoja_001447, glysoja_037371, glysoja_046280, glysoja_002613, glysoja_001222, glysoja_010259, glysoja_024507, glysoja_031337,
glysoja_017151, glysoja_016533, glysoja_008014, glysoja_012566, glysoja_019898, glysoja_045342, glysoja_022896, glysoja_035840, glysoja_024417, glysoja_034962, glysoja_026365, glysoja_018833, glysoja_049175, glysoja_027472, glysoja_013408, glysoja_031341, glysoja_045194, glysoja_020017, glysoja_037533, glysoja_015359, glysoja_015954, glysoja_006779, glysoja_036406, glysoja_040553, glysoja_040012,
glysoja_045876, glysoja_007645, glysoja_007736, glysoja_018283, glysoja_044380, glysoja_022593, glysoja_008585, glysoja_041732, glysoja_037150, glysoja_016850, glysoja_018902, glysoja_025629, glysoja_023745, glysoja_020619, glysoja_018295, glysoja_049037, glysoja_035031, glysoja_033209, glysoja_031431, glysoja_038834, glysoja_046461, glysoja_038109, glysoja_004109, glysoja_029080, glysoja_039173,
glysoja_044150, glysoja_002054, glysoja_041442, glysoja_017547, glysoja_047445, glysoja_043668, glysoja_040760, glysoja_033876, glysoja_005543, glysoja_029294, glysoja_016453, glysoja_003374, glysoja_014363, glysoja_001954, glysoja_013126, glysoja_002385, glysoja_022366
